D-galactose detoxification

Organism: Theobroma cacao
Source: CocoaCyc enzyme list, placed on PMN pathways by enzyme name (computationally predicted pathway/genome database)

Reaction steps:
1. α-D-galactopyranose + ATP => H+ + α-D-galactose 1-phosphate + ADP (EC 2.7.1.6; GALACTOKIN-RXN)
   enzyme: galactokinase, encoded by Thecc.02G173700, Thecc.04G304400
2. H+ + α-D-galactose 1-phosphate + UTP => UDP-α-D-galactose + diphosphate (EC 2.7.7.10, 2.7.7.64; UTPHEXPURIDYLYLTRANS-RXN)
   enzyme: UDP-galactose pyrophosphorylase, encoded by Thecc.08G133900, Thecc.05G294200
3. UDP-α-D-galactose <=> UDP-α-D-glucose (EC 5.1.3.2; UDPGLUCEPIM-RXN)
   enzyme: UDP-glucose 4-epimerase, encoded by Thecc.10G092400, Thecc.09G210100, Thecc.08G033400, Thecc.05G123500, Thecc.01G187700, Thecc.03G273600, Thecc.03G299100, Thecc.04G304400

Genes (11): Thecc.02G173700, Thecc.04G304400, Thecc.08G133900, Thecc.05G294200, Thecc.10G092400, Thecc.09G210100, Thecc.08G033400, Thecc.05G123500, Thecc.01G187700, Thecc.03G273600, Thecc.03G299100

Identifier: PWY-3821
Synonyms: UDP-D-galatose biosynthesis (from D-galactose)
Pathway class: Detoxification
Linked pathways: UDP-α-D-glucose -> UDP-α-D-xylose biosynthesis -> sucrose biosynthesis I (from photosynthesis)
Evidence in the reference record: computational

Summary (from the reference record of this pathway):
Even at low concentrations, free galactose and its derivatives are toxic to plants. This has been shown to be due to the inhibition of incorporation of glucose into cellulose, which in turns results in an inhibition of elongation of growth. However the molecular basis galactose toxicity is unclear. Feeding inhibitory concentrations of external galactose to intact roots is linked to an increase in galactose-1-phosphate but a decrease of UDP-galactose. It was shown that galactose-1-phosphate can act as a competitive inhibitor of UTP:glucose-1-phosphate uridyl transferase thereby inhibiting the formation of UDP-glucose, a precursor of cellulose biosynthesis (note that it was subsequently argued that the concentration of galactose-1-phosphate used in the experiment is unlikely to be physiological [PMID 9225860]. Other studies using galactose-resistant cell lines offered UDP-galactose as the main toxic metabolite (resistant lines were characterized by increased levels of UDP-galactose-4-epimerase). Irrespective of the exact mode of toxicity, plants must exercise a tight control over the levels of free galactose and its phosphorylated derivatives. Although galactose degradation is often understood to occur via the transfer of the UDP moiety of UDP-glucose to galactose-1-phosphate to form UDP-galactose (Leloir pathway, see galactose degradation I (Leloir pathway)), the degradation of galactose has also been shown in plants to occur via the conversion of galactose-1-phosphate to UDP-galactose by an uridyltransferase using UTP as uridine diphosphate source. The uridylation of galactose-1-phosphate is followed by the epimerization of UDP-galactose into UDP-glucose which is thought to play a central role as 'branch point' metabolite (formation of glucose-1-phosphate for energy needs, synthesis of transportable sucrose, or cell-wall synthesis in developing seedlings).
